DUMP biosynthesis in Actinoallomurus bryophytorum

Class: Pyrimidine metabolism. Proteins placed by automatic annotation (unreviewed entries).

Sub-pathway: dUMP from dCTP
Step 1 of 1: dCTP deaminase (dUMP-forming) (EC 3.5.4.30). Genes: dcd (FB559_3438, A0A543CL63)
  dCTP + 2 H2O = dUMP + NH4(+) + diphosphate [RHEA:19205]

Sub-pathway: dUMP from dCTP (dUTP route)
Step 2 of 2: dUTP diphosphatase (EC 3.6.1.23). Genes: dut (FB559_5539, A0A543CS29)
  dUTP + H2O = dUMP + diphosphate + H(+) [RHEA:10248]
